# DNA replication - Planococcus glaciei
KEGG pathway pgq03030
Organism: Planococcus glaciei (Prokaryotes > Bacteria > Bacilli > Planococcus)
Projected from a reference pathway through KEGG orthologs, so not all of it need apply to this organism.
Class: Genetic Information Processing > Replication and repair

## Genes
* FK545_10830: 3'-5' exonuclease [K02342; EC 2.7.7.7]
* dnaX (FK545_07425): DNA polymerase III subunit gamma/tau [K02343; EC 2.7.7.7]
* holB (FK545_07480): DNA polymerase III subunit delta' [K02341; EC 2.7.7.7]
* dnaN (FK545_07315): DNA polymerase III subunit beta [K02338; EC 2.7.7.7]
* ssb (FK545_03135): single-stranded DNA-binding protein [K03111]
* FK545_12475: reverse transcriptase-like protein [K03469; EC 3.1.26.4]
* FK545_18970: ribonuclease HI family protein [K03469; EC 3.1.26.4]
* FK545_15120: ribonuclease HIII [K03471; EC 3.1.26.4]
* polA (FK545_14985): DNA polymerase I [K02335; EC 2.7.7.7]
